Nitrotoluene degradation - Herbaspirillum rubrisubalbicans
KEGG pathway hrb00633
Organism: Herbaspirillum rubrisubalbicans (Prokaryotes > Bacteria > Betaproteobacteria > Herbaspirillum)
Projected from a reference pathway through KEGG orthologs, so not all of it need apply to this organism.
Class: Metabolism > Xenobiotics biodegradation and metabolism

[Reactions]
  Trinitrotoluene => 4-Hydroxylamino-2,6-dinitrotoluene. Trinitrotoluene + 2 NADPH + 2 H+ <=> 4-Hydroxylamino-2,6-dinitrotoluene + 2 NADP+ + H2O (R08014, EC 1.-.-.-). Catalysed by nitroreductase / dihydropteridine reductase: nfnB (Hrubri_3728); N-ethylmaleimide reductase: Hrubri_3129.
  Trinitrotoluene => 4-Hydroxylamino-2,6-dinitrotoluene. Trinitrotoluene + 2 NADH + 2 H+ <=> 4-Hydroxylamino-2,6-dinitrotoluene + 2 NAD+ + H2O (R08017, EC 1.-.-.-). Catalysed by nitroreductase / dihydropteridine reductase: nfnB; N-ethylmaleimide reductase: Hrubri_3129.
  Trinitrotoluene => 2-Hydroxylamino-4,6-dinitrotoluene. Trinitrotoluene + 2 NADH + 2 H+ <=> 2-Hydroxylamino-4,6-dinitrotoluene + 2 NAD+ + H2O (R08042, EC 1.-.-.-). Catalysed by nitroreductase / dihydropteridine reductase: nfnB; N-ethylmaleimide reductase: Hrubri_3129.
